# Pantothenate and CoA biosynthesis - Contarinia nasturtii (swede midge)
KEGG pathway cns00770
Organism: Contarinia nasturtii (swede midge) (Eukaryotes > Animals > Insects > Diptera)
The steps and any description are KEGG's general ones. This genome's genes are matched to them by orthology.
Class: Metabolism > Metabolism of cofactors and vitamins

[Coenzyme A biosynthesis, pantothenate => CoA (module M00120, complete in this genome)]
1) Pantothenate => D-4'-Phosphopantothenate. ATP + Pantothenate <=> ADP + D-4'-Phosphopantothenate (R03018, EC 2.7.1.33). Catalysed by type II pantothenate kinase: fbl (116345162).
2) D-4'-Phosphopantothenate => (R)-4'-Phosphopantothenoyl-L-cysteine. ATP + D-4'-Phosphopantothenate + L-Cysteine <=> AMP + Diphosphate + (R)-4'-Phosphopantothenoyl-L-cysteine (R04230, EC 6.3.2.51). Catalysed by phosphopantothenate---cysteine ligase (ATP): Ppcs (116338520).
3) (R)-4'-Phosphopantothenoyl-L-cysteine => Pantetheine 4'-phosphate. (R)-4'-Phosphopantothenoyl-L-cysteine <=> Pantetheine 4'-phosphate + CO2 (R03269, EC 4.1.1.36). Catalysed by phosphopantothenoylcysteine decarboxylase: Ppcdc (116347063).
4) Pantetheine 4'-phosphate <=> Dephospho-CoA. ATP + Pantetheine 4'-phosphate <=> Diphosphate + Dephospho-CoA (R03035, EC 2.7.7.3). Catalysed by phosphopantetheine adenylyltransferase / dephospho-CoA kinase: Ppat-Dpck (116350836).
5) Dephospho-CoA => CoA. ATP + Dephospho-CoA <=> ADP + CoA (R00130, EC 2.7.1.24). Catalysed by phosphopantetheine adenylyltransferase / dephospho-CoA kinase: Ppat-Dpck.

[Pyrimidine degradation, uracil => beta-alanine, thymine => 3-aminoisobutanoate (module M00046, complete in this genome)]
1) Uracil <=> 5,6-Dihydrouracil. 5,6-Dihydrouracil + NADP+ <=> Uracil + NADPH + H+ (R00978, EC 1.3.1.2). Catalysed by dihydropyrimidine dehydrogenase (NADP+): su(r) (116339648).
2) 5,6-Dihydrouracil => 3-Ureidopropionate. 5,6-Dihydrouracil + H2O <=> 3-Ureidopropionate (R02269, EC 3.5.2.2). Catalysed by dihydropyrimidinase: CRMP (116350690).
3) 3-Ureidopropionate => beta-Alanine. 3-Ureidopropionate + H2O <=> beta-Alanine + CO2 + Ammonia (R00905, EC 3.5.1.6). Catalysed by beta-ureidopropionase: 116346970, 116340134.
4) New starting compound: Thymine => (R)-5,6-Dihydrothymine. (R)-5,6-Dihydrothymine + NADP+ <=> Thymine + NADPH + H+ (R01415, EC 1.3.1.2). Catalysed by dihydropyrimidine dehydrogenase (NADP+): su(r).
5) (R)-5,6-Dihydrothymine => (R)-3-Ureidoisobutyrate. (R)-5,6-Dihydrothymine + H2O <=> (R)-3-Ureidoisobutyrate (R03055, EC 3.5.2.2). Catalysed by dihydropyrimidinase: CRMP.
6) (R)-3-Ureidoisobutyrate => (R)-3-Amino-2-methylpropanoate. (R)-3-Ureidoisobutyrate + H2O <=> (R)-3-Amino-2-methylpropanoate + CO2 + Ammonia (R04666, EC 3.5.1.6). Catalysed by beta-ureidopropionase: 116346970, 116340134.

[Further reactions]
  3-Methyl-2-oxobutanoic acid => 2-Dehydropantoate. 5,10-Methylenetetrahydrofolate + 3-Methyl-2-oxobutanoic acid + H2O <=> Tetrahydrofolate + 2-Dehydropantoate (R01226, EC 2.1.2.11). Catalysed by 3-methyl-2-oxobutanoate hydroxymethyltransferase: 116347995.
  L-Valine <=> 3-Methyl-2-oxobutanoic acid. L-Valine + 2-Oxoglutarate <=> 3-Methyl-2-oxobutanoic acid + L-Glutamate (R01214, EC 2.6.1.42). Catalysed by branched-chain amino acid aminotransferase: Bcat (116344178).
  L-Aspartate => beta-Alanine. L-Aspartate <=> beta-Alanine + CO2 (R00489, EC 4.1.1.11). Catalysed by sulfinoalanine decarboxylase / aspartate 1-decarboxylase: black (116336916), 116342613.
  3-Aminopropanal => beta-Alanine. 3-Aminopropanal + NAD+ + H2O <=> beta-Alanine + NADH + H+ (R00904, EC 1.2.1.3). Catalysed by aldehyde dehydrogenase (NAD+): 116337138, 116346979, Aldh (116350613).
  CoA + Apo-[acyl-carrier protein] => Acyl-carrier protein + Adenosine 3',5'-bisphosphate. CoA + Apo-[acyl-carrier protein] <=> Adenosine 3',5'-bisphosphate + Acyl-carrier protein (R01625, EC 2.7.8.-). Catalysed by 4'-phosphopantetheinyl transferase: 116345608.
  Pantetheine => Pantetheine 4'-phosphate. ATP + Pantetheine <=> ADP + Pantetheine 4'-phosphate (R02971, EC 2.7.1.33). Catalysed by type II pantothenate kinase: fbl.
  N-((R)-Pantothenoyl)-L-cysteine => (R)-4'-Phosphopantothenoyl-L-cysteine. ATP + N-((R)-Pantothenoyl)-L-cysteine <=> ADP + (R)-4'-Phosphopantothenoyl-L-cysteine (R04391, EC 2.7.1.33). Catalysed by type II pantothenate kinase: fbl.

[Modules complete in this genome]
  Pyrimidine degradation, uracil => beta-alanine, thymine => 3-aminoisobutanoate (M00046)
  Coenzyme A biosynthesis, pantothenate => CoA (M00120)
